AGORA2 Lachnospiraceae nov ERR2230058: Transport, extracellular
Organism: Lachnospiraceae nov ERR2230058
106 reactions and 72 genes.
Reactions are grouped by the subsystem they have in other AGORA2 strains.

reaction | equation | compartment | EC | gene rule | PMID
4HBZt2: 4-Hydroxybenzoate transport via proton symport | 4-hydroxybenzoate [extracellular] + H+ [extracellular] <=> 4-hydroxybenzoate [cytoplasm] + H+ [cytoplasm] | several | - | - | -
ACGApts: N-Acetyl-D-glucosamine transport via PEP:Pyr PTS | N-acetyl-D-glucosamine [extracellular] + Phosphoenolpyruvate [cytoplasm] => N-acetyl-D-glucosamine 6-phosphate(2-) [cytoplasm] + Pyruvate [cytoplasm] | several | 2.7.1.69 | ERR2230058.contigs.RAST.CDS.389 and ERR2230058.contigs.RAST.CDS.927 and ERR2230058.contigs.RAST.CDS.389 and ERR2230058.contigs.RAST.CDS.188 | -
ACtr: acetate transporter | Acetate [extracellular] <=> Acetate [cytoplasm] | several | - | - | -
ALAASPabc: L-alanyl-L-aspartate transport via ABC system | L-alanyl-L-aspartate [extracellular] + ATP [cytoplasm] + H2O [cytoplasm] => ADP [cytoplasm] + L-alanyl-L-aspartate [cytoplasm] + H+ [cytoplasm] + phosphate [cytoplasm] | several | - | ERR2230058.contigs.RAST.CDS.460 or ERR2230058.contigs.RAST.CDS.459 or ERR2230058.contigs.RAST.CDS.456 | -
ALAGLNabc: L-alanyl-L-glutamine transport via ABC system | L-alanyl-L-glutamine [extracellular] + ATP [cytoplasm] + H2O [cytoplasm] => ADP [cytoplasm] + L-alanyl-L-glutamine [cytoplasm] + H+ [cytoplasm] + phosphate [cytoplasm] | several | - | ERR2230058.contigs.RAST.CDS.460 or ERR2230058.contigs.RAST.CDS.459 or ERR2230058.contigs.RAST.CDS.456 | -
ALAGLUabc: L-alanyl-L-glutamate transport via ABC system | L-alanyl-L-glutamate [extracellular] + ATP [cytoplasm] + H2O [cytoplasm] => ADP [cytoplasm] + L-alanyl-L-glutamate [cytoplasm] + H+ [cytoplasm] + phosphate [cytoplasm] | several | - | ERR2230058.contigs.RAST.CDS.460 or ERR2230058.contigs.RAST.CDS.459 or ERR2230058.contigs.RAST.CDS.456 | -
ALAGLYabc: L-alanylglycine transport via ABC system | L-alanylglycine [extracellular] + ATP [cytoplasm] + H2O [cytoplasm] => ADP [cytoplasm] + L-alanylglycine [cytoplasm] + H+ [cytoplasm] + phosphate [cytoplasm] | several | - | ERR2230058.contigs.RAST.CDS.460 or ERR2230058.contigs.RAST.CDS.459 or ERR2230058.contigs.RAST.CDS.456 | -
ALAHISabc: L-alanyl-L-histidine transport via ABC system | L-alanyl-L-histidine [extracellular] + ATP [cytoplasm] + H2O [cytoplasm] => ADP [cytoplasm] + L-alanyl-L-histidine [cytoplasm] + H+ [cytoplasm] + phosphate [cytoplasm] | several | - | ERR2230058.contigs.RAST.CDS.460 or ERR2230058.contigs.RAST.CDS.459 or ERR2230058.contigs.RAST.CDS.456 | -
ALALEUabc: L-alanyl-L-leucine transport via ABC system | L-alanyl-L-leucine [extracellular] + ATP [cytoplasm] + H2O [cytoplasm] => ADP [cytoplasm] + L-alanyl-L-leucine [cytoplasm] + H+ [cytoplasm] + phosphate [cytoplasm] | several | - | ERR2230058.contigs.RAST.CDS.460 or ERR2230058.contigs.RAST.CDS.459 or ERR2230058.contigs.RAST.CDS.456 | -
ALATHRabc: L-alanyl-L-threonine transport via ABC system | L-alanyl-L-threonine [extracellular] + ATP [cytoplasm] + H2O [cytoplasm] => ADP [cytoplasm] + L-alanyl-L-threonine [cytoplasm] + H+ [cytoplasm] + phosphate [cytoplasm] | several | - | ERR2230058.contigs.RAST.CDS.460 or ERR2230058.contigs.RAST.CDS.459 or ERR2230058.contigs.RAST.CDS.456 | -
ALAt2r: L-Alanine Reversible Transport via Proton Symport | L-alanine [extracellular] + H+ [extracellular] <=> L-alanine [cytoplasm] + H+ [cytoplasm] | several | - | - | -
ARBTpts: arbutin transport via PEP:Pyr PTS | Arbutin [extracellular] + Phosphoenolpyruvate [cytoplasm] => Arbutin 6-phosphate [cytoplasm] + Pyruvate [cytoplasm] | several | - | ERR2230058.contigs.RAST.CDS.388 and ERR2230058.contigs.RAST.CDS.927 and ERR2230058.contigs.RAST.CDS.188 and ERR2230058.contigs.RAST.CDS.388 and ERR2230058.contigs.RAST.CDS.388 | -
ARBabc: L-arabinose transport via ABC system | L-arabinose [extracellular] + ATP [cytoplasm] + H2O [cytoplasm] => ADP [cytoplasm] + L-arabinose [cytoplasm] + H+ [cytoplasm] + phosphate [cytoplasm] | several | 3.6.3.17 | (ERR2230058.contigs.RAST.CDS.2203 and ERR2230058.contigs.RAST.CDS.2201 and ERR2230058.contigs.RAST.CDS.2202) or ERR2230058.contigs.RAST.CDS.2004 | -
BTNabc: Biotin transport via ABC system | ATP [cytoplasm] + Biotin [extracellular] + H2O [cytoplasm] => ADP [cytoplasm] + Biotin [cytoplasm] + H+ [cytoplasm] + phosphate [cytoplasm] | several | - | ERR2230058.contigs.RAST.CDS.2679 | -
CAt4i: Calcium transport via proton antiport, irreversible | calcium(2+) [extracellular] + H+ [cytoplasm] => calcium(2+) [cytoplasm] + H+ [extracellular] | several | - | - | -
CD2abc1: cadmium transport out via ABC system | ATP [cytoplasm] + Cadmium [cytoplasm] + H2O [cytoplasm] => ADP [cytoplasm] + Cadmium [extracellular] + H+ [cytoplasm] + phosphate [cytoplasm] | several | 3.6.3.3, 3.6.3.46 | ERR2230058.contigs.RAST.CDS.346 or ERR2230058.contigs.RAST.CDS.343 or ERR2230058.contigs.RAST.CDS.2324 | -
CELBpts: cellobiose transport via PEPPyr PTS | cellobiose [extracellular] + Phosphoenolpyruvate [cytoplasm] => 6-Phospho-beta-D-glucosyl-(1,4)-D-glucose [cytoplasm] + Pyruvate [cytoplasm] | several | - | (ERR2230058.contigs.RAST.CDS.373 and ERR2230058.contigs.RAST.CDS.370) or ERR2230058.contigs.RAST.CDS.374 | -
CGLYabc: L-cysteinylglycine transport via ABC system | ATP [cytoplasm] + L-cysteinylglycine [extracellular] + H2O [cytoplasm] => ADP [cytoplasm] + L-cysteinylglycine [cytoplasm] + H+ [cytoplasm] + phosphate [cytoplasm] | several | - | ERR2230058.contigs.RAST.CDS.460 or ERR2230058.contigs.RAST.CDS.459 or ERR2230058.contigs.RAST.CDS.456 | -
CHLt2r: choline transport via proton symport, reversible | Choline [extracellular] + H+ [extracellular] <=> Choline [cytoplasm] + H+ [cytoplasm] | several | - | ERR2230058.contigs.RAST.CDS.1204 | -
CO2t: CO2 Transporter via Diffusion | CO2 [extracellular] <=> CO2 [cytoplasm] | several | - | - | -
COBALTt5: cobalt transport in/out via permease (no H+) | Co2+ [cytoplasm] <=> Co2+ [extracellular] | several | - | ERR2230058.contigs.RAST.CDS.676 | -
CRO4t3: chromate transport out via proton antiport | chromate [cytoplasm] + H+ [extracellular] <=> chromate [extracellular] + H+ [cytoplasm] | several | - | ERR2230058.contigs.RAST.CDS.2135 or ERR2230058.contigs.RAST.CDS.2136 | -
DAPabc: M-diaminopimelic acid ABC transport | meso-2,6-Diaminoheptanedioate [extracellular] + ATP [cytoplasm] + H2O [cytoplasm] => meso-2,6-Diaminoheptanedioate [cytoplasm] + ADP [cytoplasm] + H+ [cytoplasm] + phosphate [cytoplasm] | several | - | - | -
DDCAt: Fatty acid (dodecanoate) transport via facilitated irreversible diffusion | laurate [extracellular] <=> laurate [cytoplasm] | several | - | - | -
DRIBabc: Deoxyribose transport via ABC system | ATP [cytoplasm] + 2-deoxy-D-ribose [extracellular] + H2O [cytoplasm] => ADP [cytoplasm] + 2-deoxy-D-ribose [cytoplasm] + H+ [cytoplasm] + phosphate [cytoplasm] | several | - | unknown gene and ERR2230058.contigs.RAST.CDS.582 and unknown gene and ERR2230058.contigs.RAST.CDS.583 | -
D_LACt2: D-Lactate Transport via Proton Symport | H+ [extracellular] + D-lactate [extracellular] <=> H+ [cytoplasm] + D-lactate [cytoplasm] | several | - | - | -
FE2abc: iron (II) transport via ABC system | ATP [cytoplasm] + Fe2+ [extracellular] + H2O [cytoplasm] => ADP [cytoplasm] + Fe2+ [cytoplasm] + H+ [cytoplasm] + phosphate [cytoplasm] | several | - | ERR2230058.contigs.RAST.CDS.487 or ERR2230058.contigs.RAST.CDS.340 | -
FE3abc: iron (III) transport via ABC system | ATP [cytoplasm] + Fe3+ [extracellular] + H2O [cytoplasm] => ADP [cytoplasm] + Fe3+ [cytoplasm] + H+ [cytoplasm] + phosphate [cytoplasm] | several | 3.6.3.30 | - | -
FOLt: Folate Transport via Proton Symport | Folate [extracellular] + H+ [extracellular] <=> Folate [cytoplasm] + H+ [cytoplasm] | several | - | - | -
FORt2r: formate transport in via proton symport | Formate [extracellular] + H+ [extracellular] <=> Formate [cytoplasm] + H+ [cytoplasm] | several | - | ERR2230058.contigs.RAST.CDS.1305 | -
FRUpts: D-fructose transport via PEP:Pyr PTS | D-Fructose [extracellular] + Phosphoenolpyruvate [cytoplasm] => D-Fructose 1-phosphate [cytoplasm] + Pyruvate [cytoplasm] | several | - | ERR2230058.contigs.RAST.CDS.927 and ERR2230058.contigs.RAST.CDS.2667 and ERR2230058.contigs.RAST.CDS.2667 and ERR2230058.contigs.RAST.CDS.2667 and ERR2230058.contigs.RAST.CDS.188 | -
FUMt2: fumarate irreversible transport via symport | Fumarate [extracellular] + H+ [extracellular] => Fumarate [cytoplasm] + H+ [cytoplasm] | several | - | - | -
GALTpts: Galactitol transport via PEP:Pyr PTS | galactitol [extracellular] + Phosphoenolpyruvate [cytoplasm] => Galactitol 1-phosphate [cytoplasm] + Pyruvate [cytoplasm] | several | - | ERR2230058.contigs.RAST.CDS.113 and ERR2230058.contigs.RAST.CDS.188 and ERR2230058.contigs.RAST.CDS.927 and unknown genes | -
GALabc: D-galactose transport via ABC system | ATP [cytoplasm] + D-Galactose [extracellular] + H2O [cytoplasm] => ADP [cytoplasm] + D-Galactose [cytoplasm] + H+ [cytoplasm] + phosphate [cytoplasm] | several | 3.6.3.17 | (ERR2230058.contigs.RAST.CDS.587 or ERR2230058.contigs.RAST.CDS.584) and ERR2230058.contigs.RAST.CDS.592 and ERR2230058.contigs.RAST.CDS.591 | -
GAMpts: D-glucosamine transport via PEP:Pyr PTS | D-Glucosamine [extracellular] + Phosphoenolpyruvate [cytoplasm] => D-Glucosamine 6-phosphate [cytoplasm] + Pyruvate [cytoplasm] | several | - | ERR2230058.contigs.RAST.CDS.188 and ERR2230058.contigs.RAST.CDS.927 | -
GLCabc: D-glucose transport via ABC system | ATP [cytoplasm] + D-glucose [extracellular] + H2O [cytoplasm] => ADP [cytoplasm] + D-glucose [cytoplasm] + H+ [cytoplasm] + phosphate [cytoplasm] | several | 3.6.3.17 | (ERR2230058.contigs.RAST.CDS.2203 and ERR2230058.contigs.RAST.CDS.2202 and ERR2230058.contigs.RAST.CDS.2201) or ERR2230058.contigs.RAST.CDS.2004 | -
GLCpts: D-glucose transport via PEP:Pyr PTS | D-glucose [extracellular] + Phosphoenolpyruvate [cytoplasm] => D-Glucose 6-phosphate [cytoplasm] + Pyruvate [cytoplasm] | several | - | (ERR2230058.contigs.RAST.CDS.2211 and ERR2230058.contigs.RAST.CDS.2211 and ERR2230058.contigs.RAST.CDS.2211) or (ERR2230058.contigs.RAST.CDS.2211 and ERR2230058.contigs.RAST.CDS.188 and ERR2230058.contigs.RAST.CDS.927 and ERR2230058.contigs.RAST.CDS.2211 and ERR2230058.contigs.RAST.CDS.2211) | -
GLNabc: L-glutamine transport via ABC system | ATP [cytoplasm] + L-glutamine [extracellular] + H2O [cytoplasm] => ADP [cytoplasm] + L-glutamine [cytoplasm] + H+ [cytoplasm] + phosphate [cytoplasm] | several | 3.6.3.21 | unknown gene and ERR2230058.contigs.RAST.CDS.505 and unknown gene | -
GLYASNabc: Glycyl-L-asparagine transport via ABC system | ATP [cytoplasm] + Glycyl-L-asparagine [extracellular] + H2O [cytoplasm] => ADP [cytoplasm] + Glycyl-L-asparagine [cytoplasm] + H+ [cytoplasm] + phosphate [cytoplasm] | several | - | ERR2230058.contigs.RAST.CDS.460 or ERR2230058.contigs.RAST.CDS.459 or ERR2230058.contigs.RAST.CDS.456 | -
GLYASPabc: Glycyl-L-aspartate transport via ABC system | ATP [cytoplasm] + Glycyl-L-aspartate [extracellular] + H2O [cytoplasm] => ADP [cytoplasm] + Glycyl-L-aspartate [cytoplasm] + H+ [cytoplasm] + phosphate [cytoplasm] | several | - | ERR2230058.contigs.RAST.CDS.460 or ERR2230058.contigs.RAST.CDS.459 or ERR2230058.contigs.RAST.CDS.456 | -
GLYCYSabc: Gly-Cys ABC transporter | ATP [cytoplasm] + Gly-Cys [extracellular] + H2O [cytoplasm] => ADP [cytoplasm] + Gly-Cys [cytoplasm] + H+ [cytoplasm] + phosphate [cytoplasm] | several | - | ERR2230058.contigs.RAST.CDS.460 or ERR2230058.contigs.RAST.CDS.459 or ERR2230058.contigs.RAST.CDS.456 | -
GLYGLNabc: Glycyl-L-glutamine transport via ABC system | ATP [cytoplasm] + Glycyl-L-glutamine [extracellular] + H2O [cytoplasm] => ADP [cytoplasm] + Glycyl-L-glutamine [cytoplasm] + H+ [cytoplasm] + phosphate [cytoplasm] | several | - | ERR2230058.contigs.RAST.CDS.460 or ERR2230058.contigs.RAST.CDS.459 or ERR2230058.contigs.RAST.CDS.456 | -
GLYGLUabc: Glycyl-L-glutamate transport via ABC system | ATP [cytoplasm] + Glycyl-L-glutamate [extracellular] + H2O [cytoplasm] => ADP [cytoplasm] + Glycyl-L-glutamate [cytoplasm] + H+ [cytoplasm] + phosphate [cytoplasm] | several | - | ERR2230058.contigs.RAST.CDS.460 or ERR2230058.contigs.RAST.CDS.459 or ERR2230058.contigs.RAST.CDS.456 | -
GLYLEUPEPT1tc: Transport of Glycylleucine by the Apical Pept1 Amino Acid Transporters | Glycylleucine [extracellular] + H+ [extracellular] => Glycylleucine [cytoplasm] + H+ [cytoplasm] | several | - | ERR2230058.contigs.RAST.CDS.460 or ERR2230058.contigs.RAST.CDS.459 or ERR2230058.contigs.RAST.CDS.456 | -
GLYMETabc: Glycyl-L-methionine transport via ABC system | ATP [cytoplasm] + Glycyl-L-methionine [extracellular] + H2O [cytoplasm] => ADP [cytoplasm] + Glycyl-L-methionine [cytoplasm] + H+ [cytoplasm] + phosphate [cytoplasm] | several | - | ERR2230058.contigs.RAST.CDS.460 or ERR2230058.contigs.RAST.CDS.459 or ERR2230058.contigs.RAST.CDS.456 | -
GLYPHEabc: Glycyl-L-phenylalanine transport via ABC system | ATP [cytoplasm] + Glycylphenylalanine [extracellular] + H2O [cytoplasm] => ADP [cytoplasm] + Glycylphenylalanine [cytoplasm] + H+ [cytoplasm] + phosphate [cytoplasm] | several | - | ERR2230058.contigs.RAST.CDS.460 or ERR2230058.contigs.RAST.CDS.459 or ERR2230058.contigs.RAST.CDS.456 | -
GLYPROabc: Glycyl-L-proline transport via ABC system | ATP [cytoplasm] + Glycylproline [extracellular] + H2O [cytoplasm] => ADP [cytoplasm] + Glycylproline [cytoplasm] + H+ [cytoplasm] + phosphate [cytoplasm] | several | - | ERR2230058.contigs.RAST.CDS.460 or ERR2230058.contigs.RAST.CDS.459 or ERR2230058.contigs.RAST.CDS.456 | -
GLYTYRabc: Glycyl-L-tyrosine transport via ABC system | ATP [cytoplasm] + Glycyl-L-tyrosine [extracellular] + H2O [cytoplasm] => ADP [cytoplasm] + Glycyl-L-tyrosine [cytoplasm] + H+ [cytoplasm] + phosphate [cytoplasm] | several | - | ERR2230058.contigs.RAST.CDS.460 or ERR2230058.contigs.RAST.CDS.459 or ERR2230058.contigs.RAST.CDS.456 | -
H2Ot: H2O Transport via Diffusion | H2O [extracellular] <=> H2O [cytoplasm] | several | - | - | -
HEMEti: Heme transport via ABC system | ATP [cytoplasm] + H2O [cytoplasm] + Protoheme [extracellular] => ADP [cytoplasm] + H+ [cytoplasm] + Protoheme [cytoplasm] + phosphate [cytoplasm] | several | 3.6.3.41 | - | -
HG2abc: Mercury (Hg+2) ABC transporter | ATP [cytoplasm] + H2O [cytoplasm] + Hg2+ [cytoplasm] => ADP [cytoplasm] + H+ [cytoplasm] + Hg2+ [extracellular] + phosphate [cytoplasm] | several | - | ERR2230058.contigs.RAST.CDS.2324 or ERR2230058.contigs.RAST.CDS.346 or ERR2230058.contigs.RAST.CDS.343 | -
HISt2r: L-histidine reversible transport via proton symport | H+ [extracellular] + L-histidine [extracellular] <=> H+ [cytoplasm] + L-histidine [cytoplasm] | several | - | - | -
HYXNt: Hypoxanthine Transport | Hypoxanthine [extracellular] <=> Hypoxanthine [cytoplasm] | several | - | ERR2230058.contigs.RAST.CDS.2163 | -
LACpts: Lactose transport via PEP:Pyr PTS | Lactose [extracellular] + Phosphoenolpyruvate [cytoplasm] => Lactose 6-phosphate [cytoplasm] + Pyruvate [cytoplasm] | several | 2.8.3.1 | ERR2230058.contigs.RAST.CDS.371 | -
LEUt2r: L-leucine reversible transport via proton symport | H+ [extracellular] + L-leucine [extracellular] <=> H+ [cytoplasm] + L-leucine [cytoplasm] | several | - | - | -
MALTHXabc: maltohexaose transport via ABC system | ATP [cytoplasm] + H2O [cytoplasm] + Maltohexaose [extracellular] => ADP [cytoplasm] + H+ [cytoplasm] + Maltohexaose [cytoplasm] + phosphate [cytoplasm] | several | - | ERR2230058.contigs.RAST.CDS.83 | -
MALTTRabc: Maltotriose transport via ABC system | ATP [cytoplasm] + H2O [cytoplasm] + maltotriose [extracellular] => ADP [cytoplasm] + H+ [cytoplasm] + maltotriose [cytoplasm] + phosphate [cytoplasm] | several | 3.6.3 | ERR2230058.contigs.RAST.CDS.83 and unknown genes | -
MALTabc: maltose transport via ABC system | ATP [cytoplasm] + H2O [cytoplasm] + Maltose [extracellular] => ADP [cytoplasm] + H+ [cytoplasm] + Maltose [cytoplasm] + phosphate [cytoplasm] | several | 3.6.3.19 | (ERR2230058.contigs.RAST.CDS.2203 and ERR2230058.contigs.RAST.CDS.2201 and ERR2230058.contigs.RAST.CDS.2202) or ERR2230058.contigs.RAST.CDS.2004 or (ERR2230058.contigs.RAST.CDS.83 and unknown genes | -
MALTpts: maltose transport via PEP:Pyr PTS | Maltose [extracellular] + Phosphoenolpyruvate [cytoplasm] => Maltose 6-phosphate [cytoplasm] + Pyruvate [cytoplasm] | several | - | ERR2230058.contigs.RAST.CDS.927 and unknown genes and ERR2230058.contigs.RAST.CDS.188 | -
MANpts: D-mannose transport via PEP:Pyr PTS | D-Mannose [extracellular] + Phosphoenolpyruvate [cytoplasm] => D-Mannose 6-phosphate [cytoplasm] + Pyruvate [cytoplasm] | several | - | ERR2230058.contigs.RAST.CDS.927 and unknown genes and ERR2230058.contigs.RAST.CDS.188 and unknown gene | -
METALAabc: L-methionyl-L-alanine transport via ABC system | ATP [cytoplasm] + H2O [cytoplasm] + L-methionyl-L-alanine [extracellular] => ADP [cytoplasm] + H+ [cytoplasm] + L-methionyl-L-alanine [cytoplasm] + phosphate [cytoplasm] | several | - | ERR2230058.contigs.RAST.CDS.460 or ERR2230058.contigs.RAST.CDS.459 or ERR2230058.contigs.RAST.CDS.456 | -
METDabc: D-methionine transport via ABC system | ATP [cytoplasm] + H2O [cytoplasm] + D-Methionine [extracellular] => ADP [cytoplasm] + H+ [cytoplasm] + D-Methionine [cytoplasm] + phosphate [cytoplasm] | several | - | unknown gene and ERR2230058.contigs.RAST.CDS.721 and ERR2230058.contigs.RAST.CDS.720 | -
METSOX1abc: L-methionine S-oxide transport via ABC system | ATP [cytoplasm] + H2O [cytoplasm] + L-Methionine Sulfoxide [extracellular] => ADP [cytoplasm] + H+ [cytoplasm] + L-Methionine Sulfoxide [cytoplasm] + phosphate [cytoplasm] | several | - | unknown gene and ERR2230058.contigs.RAST.CDS.721 and ERR2230058.contigs.RAST.CDS.720 | -
METSOX2abc: L-methionine R-oxide transport via ABC system | ATP [cytoplasm] + H2O [cytoplasm] + L-methionine-R-sulfoxide [extracellular] => ADP [cytoplasm] + H+ [cytoplasm] + L-methionine-R-sulfoxide [cytoplasm] + phosphate [cytoplasm] | several | - | ERR2230058.contigs.RAST.CDS.721 and unknown gene and ERR2230058.contigs.RAST.CDS.720 | -
METabc: L-methionine transport via ABC system | ATP [cytoplasm] + H2O [cytoplasm] + L-methionine [extracellular] => ADP [cytoplasm] + H+ [cytoplasm] + L-methionine [cytoplasm] + phosphate [cytoplasm] | several | - | ERR2230058.contigs.RAST.CDS.720 and ERR2230058.contigs.RAST.CDS.721 and unknown gene | -
MK7te: Menaquinone secretion (menaquinone 7) | Menaquinone 7 [extracellular] => Menaquinone 7 [cytoplasm] | several | - | - | -
MNLpts: mannitol transport via PEP:Pyr PTS | D-Mannitol [extracellular] + Phosphoenolpyruvate [cytoplasm] => D-Mannitol 1-phosphate [cytoplasm] + Pyruvate [cytoplasm] | several | - | ERR2230058.contigs.RAST.CDS.188 and unknown genes and ERR2230058.contigs.RAST.CDS.927 and unknown gene | -
MNt2: manganese transport in via proton symport | H+ [extracellular] + Mn2+ [extracellular] => H+ [cytoplasm] + Mn2+ [cytoplasm] | several | - | - | -
NAt3_1: Sodium Proton Antiporter (H:Na Is 1:1) | H+ [extracellular] + Sodium [cytoplasm] <=> H+ [cytoplasm] + Sodium [extracellular] | several | - | ERR2230058.contigs.RAST.CDS.448 or (ERR2230058.contigs.RAST.CDS.448 and unknown gene) | -
NH4tb: Transport of Ammonium ion | Ammonium [extracellular] <=> Ammonium [cytoplasm] | several | 3.2.1.18 | - | -
O2t5i: O2 transport in via diffusion | O2 [extracellular] => O2 [cytoplasm] | several | - | - | -
OCDCAt2: Octadecanoate transport via proton symport | H+ [extracellular] + octadecanoate (n-C18:0) [extracellular] => H+ [cytoplasm] + octadecanoate (n-C18:0) [cytoplasm] | several | - | - | -
PBt: Lead (Pb+2) ABC transporter | ATP [cytoplasm] + H2O [cytoplasm] + Lead [cytoplasm] => ADP [cytoplasm] + H+ [cytoplasm] + Lead [extracellular] + phosphate [cytoplasm] | several | - | ERR2230058.contigs.RAST.CDS.343 or ERR2230058.contigs.RAST.CDS.346 or ERR2230058.contigs.RAST.CDS.2324 | -
PHEt2r: L-phenylalanine reversible transport via proton symport | H+ [extracellular] + L-phenylalanine [extracellular] <=> H+ [cytoplasm] + L-phenylalanine [cytoplasm] | several | - | - | -
PIabc: phosphate transport via ABC system | ATP [cytoplasm] + H2O [cytoplasm] + phosphate [extracellular] => ADP [cytoplasm] + H+ [cytoplasm] + 2 phosphate [cytoplasm] | several | 3.6.3.27 | ERR2230058.contigs.RAST.CDS.439 and ERR2230058.contigs.RAST.CDS.441 and ERR2230058.contigs.RAST.CDS.440 and ERR2230058.contigs.RAST.CDS.442 | -
PIt7ir | 3 Sodium [extracellular] + phosphate [extracellular] => 3 Sodium [cytoplasm] + phosphate [cytoplasm] | several | - | ERR2230058.contigs.RAST.CDS.445 or ERR2230058.contigs.RAST.CDS.1412 | -
PNTOt4: Pantothenate sodium symporter | Sodium [extracellular] + (R)-Pantothenate [extracellular] => Sodium [cytoplasm] + (R)-Pantothenate [cytoplasm] | several | - | ERR2230058.contigs.RAST.CDS.2655 | -
PROt4r: proline transporter | Sodium [extracellular] + L-proline [extracellular] <=> Sodium [cytoplasm] + L-proline [cytoplasm] | several | - | ERR2230058.contigs.RAST.CDS.1119 or ERR2230058.contigs.RAST.CDS.2125 | -
PTRCabc: Putrescine-ABC transport | ATP [cytoplasm] + H2O [cytoplasm] + Putrescine [extracellular] => ADP [cytoplasm] + H+ [cytoplasm] + phosphate [cytoplasm] + Putrescine [cytoplasm] | several | 3.6.3.31 | ERR2230058.contigs.RAST.CDS.1778 and unknown gene and ERR2230058.contigs.RAST.CDS.1779 and unknown genes and ERR2230058.contigs.RAST.CDS.1777 | -
RIBFLVt2r: riboflavin transport in via proton symport reversible | H+ [extracellular] + Riboflavin [extracellular] <=> H+ [cytoplasm] + Riboflavin [cytoplasm] | several | - | ERR2230058.contigs.RAST.CDS.956 | -
SALCpts: salicin transport via PEP:Pyr PTS | Phosphoenolpyruvate [cytoplasm] + Salicin [extracellular] => Pyruvate [cytoplasm] + Salicin 6-phosphate [cytoplasm] | several | - | ERR2230058.contigs.RAST.CDS.388 and ERR2230058.contigs.RAST.CDS.188 and ERR2230058.contigs.RAST.CDS.388 and ERR2230058.contigs.RAST.CDS.388 and ERR2230058.contigs.RAST.CDS.927 | -
SBTpts: D sorbitol transport via PEPPyr PTS | Phosphoenolpyruvate [cytoplasm] + D-glucitol [extracellular] => Pyruvate [cytoplasm] + D-Sorbitol 6-phosphate [cytoplasm] | several | - | unknown genes and ERR2230058.contigs.RAST.CDS.188 and unknown gene and ERR2230058.contigs.RAST.CDS.927 | -
SHEMEabc: Siroheme transport via ABC system | ATP [cytoplasm] + H2O [cytoplasm] + Siroheme [extracellular] => ADP [cytoplasm] + H+ [cytoplasm] + phosphate [cytoplasm] + Siroheme [cytoplasm] | several | - | - | -
SO4t2: sulfate transport in via proton symport | H+ [extracellular] + sulfate [extracellular] <=> H+ [cytoplasm] + sulfate [cytoplasm] | several | - | ERR2230058.contigs.RAST.CDS.1079 | -
SPMDabc: spermidine transport via ABC system | ATP [cytoplasm] + H2O [cytoplasm] + Spermidine [extracellular] => ADP [cytoplasm] + H+ [cytoplasm] + phosphate [cytoplasm] + Spermidine [cytoplasm] | several | 3.6.3.31 | unknown genes and ERR2230058.contigs.RAST.CDS.1779 and ERR2230058.contigs.RAST.CDS.1778 and unknown gene and ERR2230058.contigs.RAST.CDS.1777 and unknown gene | -
SUCCt: Succinate transport via diffusion | Succinate [cytoplasm] <=> Succinate [extracellular] | several | - | - | -
SUCpts: sucrose transport via PEP:Pyr PTS | Phosphoenolpyruvate [cytoplasm] + Sucrose [extracellular] => Pyruvate [cytoplasm] + Sucrose 6-phosphate [cytoplasm] | several | 2.7.1.69 | unknown gene and ERR2230058.contigs.RAST.CDS.188 and unknown gene and ERR2230058.contigs.RAST.CDS.927 | -
THMt3: Thiamine Transport in via Proton Antiport | H+ [cytoplasm] + Thiamin [extracellular] <=> H+ [extracellular] + Thiamin [cytoplasm] | several | - | - | -
TREpts: trehalose transport via PEP:Pyr PTS | Phosphoenolpyruvate [cytoplasm] + Trehalose [extracellular] => Pyruvate [cytoplasm] + alpha,alpha-Trehalose 6-phosphate [cytoplasm] | several | 2.7.1.69 | ERR2230058.contigs.RAST.CDS.2237 and ERR2230058.contigs.RAST.CDS.2237 and ERR2230058.contigs.RAST.CDS.927 and ERR2230058.contigs.RAST.CDS.188 | -
TTDCAt2: Tetradecanoate transport via proton symport | H+ [extracellular] + tetradecanoate (n-C14:0) [extracellular] => H+ [cytoplasm] + tetradecanoate (n-C14:0) [cytoplasm] | several | - | - | -
TYRt2r: L-tyrosine reversible transport via proton symport | H+ [extracellular] + L-tyrosine [extracellular] <=> H+ [cytoplasm] + L-tyrosine [cytoplasm] | several | - | - | -
URAt2: uracil transport in via proton symport | H+ [extracellular] + uracil [extracellular] => H+ [cytoplasm] + uracil [cytoplasm] | several | - | ERR2230058.contigs.RAST.CDS.1766 | -
XANt2: xanthine transport in via proton symport | H+ [extracellular] + Xanthine [extracellular] => H+ [cytoplasm] + Xanthine [cytoplasm] | several | - | ERR2230058.contigs.RAST.CDS.2123 | -
XYLt: D-Xylose Reversible Transport | aldehydo-D-xylose [extracellular] <=> aldehydo-D-xylose [cytoplasm] | several | - | ERR2230058.contigs.RAST.CDS.1484 | -
ZNabc: zinc transport via ABC system | ATP [cytoplasm] + H2O [cytoplasm] + Zinc [extracellular] => ADP [cytoplasm] + H+ [cytoplasm] + phosphate [cytoplasm] + Zinc [cytoplasm] | several | 3.6.3.5 | ERR2230058.contigs.RAST.CDS.434 and ERR2230058.contigs.RAST.CDS.433 and ERR2230058.contigs.RAST.CDS.435 | -
r1144: Major Facilitator (Mfs) Tcdb:2.A.18.6.3 | L-glutamate [extracellular] + Sodium [extracellular] => L-glutamate [cytoplasm] + Sodium [cytoplasm] | several | - | ERR2230058.contigs.RAST.CDS.126 | -
r1667: Y+Lat2 Utilized Transport | L-arginine [extracellular] + Ornithine [cytoplasm] <=> L-arginine [cytoplasm] + Ornithine [extracellular] | several | - | ERR2230058.contigs.RAST.CDS.1101 | -
r2137: Major Facilitator(MFS) TCDB:2.A.1.14.6 | Chloride [extracellular] <=> Chloride [cytoplasm] | several | - | ERR2230058.contigs.RAST.CDS.2208 or ERR2230058.contigs.RAST.CDS.308 | -
Cuabc: Copper transport via ABC system | ATP [cytoplasm] + Cu2+ [extracellular] + H2O [cytoplasm] => ADP [cytoplasm] + Cu2+ [cytoplasm] + H+ [cytoplasm] + phosphate [cytoplasm] | several | 3.6.3.4 | ERR2230058.contigs.RAST.CDS.2324 or ERR2230058.contigs.RAST.CDS.346 or ERR2230058.contigs.RAST.CDS.343 | -
Cut1: Copper export via ATPase | ATP [cytoplasm] + Cu2+ [cytoplasm] + H2O [cytoplasm] => ADP [cytoplasm] + Cu2+ [extracellular] + H+ [cytoplasm] + phosphate [cytoplasm] | several | 3.6.3, 3.6.3.4 | ERR2230058.contigs.RAST.CDS.346 or ERR2230058.contigs.RAST.CDS.343 or ERR2230058.contigs.RAST.CDS.2324 | -
Kt1r: potassium transport via uniport reversible (facilitated diffusion) | potassium [extracellular] <=> potassium [cytoplasm] | several | - | - | -
Kt3: potassium proton antiporter irreversible | H+ [extracellular] + potassium [cytoplasm] => H+ [cytoplasm] + potassium [extracellular] | several | - | ERR2230058.contigs.RAST.CDS.804 or ERR2230058.contigs.RAST.CDS.2505 or ERR2230058.contigs.RAST.CDS.817 or ERR2230058.contigs.RAST.CDS.816 or ERR2230058.contigs.RAST.CDS.805 or ERR2230058.contigs.RAST.CDS.2506 | -
MG2abc: magnesium transport via ABC system | ATP [cytoplasm] + H2O [cytoplasm] + magnesium [extracellular] => ADP [cytoplasm] + H+ [cytoplasm] + magnesium [cytoplasm] + phosphate [cytoplasm] | several | 3.6.3.2 | - | -
MGt5: magnesium transport in/out via permease (no H+) | magnesium [cytoplasm] <=> magnesium [extracellular] | several | - | ERR2230058.contigs.RAST.CDS.676 | -
RIBABCte: D-ribose transport out via ABC system | ATP [cytoplasm] + H2O [cytoplasm] + D-ribose [cytoplasm] => ADP [cytoplasm] + H+ [cytoplasm] + phosphate [cytoplasm] + D-ribose [extracellular] | several | - | ERR2230058.contigs.RAST.CDS.583 and unknown gene and ERR2230058.contigs.RAST.CDS.582 and unknown gene | -
RIBabc: D-ribose transport via ABC system | ATP [cytoplasm] + H2O [cytoplasm] + D-ribose [extracellular] => ADP [cytoplasm] + H+ [cytoplasm] + phosphate [cytoplasm] + D-ribose [cytoplasm] | several | 3.6.3.17 | unknown gene and ERR2230058.contigs.RAST.CDS.582 and unknown gene and ERR2230058.contigs.RAST.CDS.583 | -